AMP biosynthesis via salvage pathway in Hymenobacter amundsenii

Class: Purine metabolism. Proteins placed by automatic annotation (unreviewed entries).

Sub-pathway: AMP from ADP
Step 1 of 1: adenylate kinase (EC 2.7.4.3). Genes: adk (CDA63_13770, A0A2D0AFP7)
  AMP + ATP = 2 ADP [RHEA:12973]
